5-phospho-alpha-D-ribose 1-diphosphate biosynthesis in Branchiostoma belcheri

Class: Metabolic intermediate biosynthesis. Proteins placed by automatic annotation (unreviewed entries).

Sub-pathway: 5-phospho-alpha-D-ribose 1-diphosphate from D-ribose 5-phosphate (route I)
Step 1 of 1: ribose-phosphate diphosphokinase (EC 2.7.6.1). Genes: LOC109477584 (A0A6P4ZU49)
  D-ribose 5-phosphate + ATP = 5-phospho-alpha-D-ribose 1-diphosphate + AMP + H(+) [RHEA:15609]
